A KEGG organism pathway
Organism: Myxine glutinosa (Atlantic hagfish)
Projected from a reference pathway through KEGG orthologs, so not all of it need apply to this organism.
Only part of this genome's gene assignments is listed here.

Reaction sequence 1 (genes listed for only part of it)
Step 1: GMP => Guanosine. GMP + H2O <=> Guanosine + Orthophosphate (R01227, EC 3.1.3.5). Catalysed by 5'-nucleotidase: LOC137420791 (137420791), NT5C (137422911), LOC137423655 (137423655), LOC137429536 (137429536).
Step 2: Guanosine <=> Guanine. Reaction R02147.
Step 3: Guanine => Xanthine. Reaction R01676.
Step 4: Xanthine => Urate. Xanthine + NAD+ + H2O <=> Urate + NADH + H+ (R02103, EC 1.17.1.4). Catalysed by xanthine dehydrogenase/oxidase: LOC137432197 (137432197), LOC144893223 (144893223). Alternatively: Xanthine + H2O + Oxygen <=> Urate + Hydrogen peroxide (R02107, EC 1.17.3.2). Catalysed by xanthine dehydrogenase/oxidase: LOC137432197, LOC144893223.

Further reactions
- 5'-Phosphoribosyl-N-formylglycinamide => 2-(Formamido)-N1-(5'-phosphoribosyl)acetamidine. ATP + 5'-Phosphoribosyl-N-formylglycinamide + L-Glutamine + H2O <=> ADP + Orthophosphate + 2-(Formamido)-N1-(5'-phosphoribosyl)acetamidine + L-Glutamate (R04463, EC 6.3.5.3). Catalysed by phosphoribosylformylglycinamidine synthase: PFAS (137439428).
- IMP => Inosine. IMP + H2O <=> Inosine + Orthophosphate (R01126, EC 3.1.3.5). Catalysed by 5'-nucleotidase: LOC137420791, NT5C, LOC137423655, LOC137429536.
- AMP => Adenosine. AMP + H2O <=> Adenosine + Orthophosphate (R00183, EC 3.1.3.5). Catalysed by 5'-nucleotidase: LOC137420791, NT5C, LOC137423655, LOC137429536.
- Hypoxanthine => Xanthine. Hypoxanthine + NAD+ + H2O <=> Xanthine + NADH + H+ (R01768, EC 1.17.1.4). Catalysed by xanthine dehydrogenase/oxidase: LOC137432197, LOC144893223.
- Hypoxanthine => Xanthine. Hypoxanthine + Oxygen + H2O <=> Xanthine + Hydrogen peroxide (R01769, EC 1.17.3.2). Catalysed by xanthine dehydrogenase/oxidase: LOC137432197, LOC144893223.
- IMP => N6-(1,2-Dicarboxyethyl)-AMP. GTP + IMP + L-Aspartate <=> GDP + Orthophosphate + N6-(1,2-Dicarboxyethyl)-AMP (R01135, EC 6.3.4.4). Catalysed by adenylosuccinate synthase: LOC137434930 (137434930).
- Xanthosine 5'-phosphate => GMP. ATP + Xanthosine 5'-phosphate + Ammonia <=> AMP + Diphosphate + GMP (R01230, EC 6.3.5.2). Catalysed by GMP synthase (glutamine-hydrolysing): GMPS (137424969).
- Xanthosine 5'-phosphate => GMP. ATP + Xanthosine 5'-phosphate + L-Glutamine + H2O <=> AMP + Diphosphate + GMP + L-Glutamate (R01231, EC 6.3.5.2). Catalysed by GMP synthase (glutamine-hydrolysing): GMPS.
- Hypoxanthine => IMP. IMP + Diphosphate <=> Hypoxanthine + 5-Phospho-alpha-D-ribose 1-diphosphate (R01132, EC 2.4.2.8). Catalysed by hypoxanthine phosphoribosyltransferase: HPRT1 (137437521).
- dAMP <=> Deoxyadenosine. dAMP + H2O <=> Deoxyadenosine + Orthophosphate (R02088, EC 3.1.3.5). Catalysed by 5'-nucleotidase: LOC137420791, NT5C, LOC137423655, LOC137429536.
- Adenine => 8-Hydroxyadenine. Adenine + NAD+ + H2O <=> 8-Hydroxyadenine + NADH + H+ (R12987, EC 1.17.1.4). Catalysed by xanthine dehydrogenase/oxidase: LOC137432197, LOC144893223.
- 8-Hydroxyadenine => 2,8-Dihydroxyadenine. 8-Hydroxyadenine + NAD+ + H2O <=> 2,8-Dihydroxyadenine + NADH + H+ (R12988, EC 1.17.1.4). Catalysed by xanthine dehydrogenase/oxidase: LOC137432197, LOC144893223.
- 8-Hydroxyadenine => 2,8-Dihydroxyadenine. 8-Hydroxyadenine + H2O + Oxygen <=> 2,8-Dihydroxyadenine + Hydrogen peroxide (R12990, EC 1.17.3.2). Catalysed by xanthine dehydrogenase/oxidase: LOC137432197, LOC144893223.
- Adenine => 8-Hydroxyadenine. Adenine + H2O + Oxygen <=> 8-Hydroxyadenine + Hydrogen peroxide (R12989, EC 1.17.3.2). Catalysed by xanthine dehydrogenase/oxidase: LOC137432197, LOC144893223.
- Xanthine => Xanthosine 5'-phosphate. Xanthosine 5'-phosphate + Diphosphate <=> Xanthine + 5-Phospho-alpha-D-ribose 1-diphosphate (R02142, EC 2.4.2.8). Catalysed by hypoxanthine phosphoribosyltransferase: HPRT1.
- Xanthosine 5'-phosphate => Xanthosine. Xanthosine 5'-phosphate + H2O <=> Xanthosine + Orthophosphate (R02719, EC 3.1.3.5). Catalysed by 5'-nucleotidase: LOC137420791, NT5C, LOC137423655, LOC137429536.
- GMP => IMP. IMP + Ammonia + NADP+ <=> GMP + NADPH + H+ (R01134, EC 1.7.1.7). Catalysed by GMP reductase: LOC137410938 (137410938), LOC137421260 (137421260).
- Guanine => GMP. GMP + Diphosphate <=> Guanine + 5-Phospho-alpha-D-ribose 1-diphosphate (R01229, EC 2.4.2.8). Catalysed by hypoxanthine phosphoribosyltransferase: HPRT1.
- dGMP <=> Deoxyguanosine. dGMP + H2O <=> Deoxyguanosine + Orthophosphate (R01968, EC 3.1.3.5). Catalysed by 5'-nucleotidase: LOC137420791, NT5C, LOC137423655, LOC137429536.
- 3',5'-Cyclic GMP => GMP. 3',5'-Cyclic GMP + H2O <=> GMP (R01234, EC 3.1.4.17, 3.1.4.35). Catalysed by retinal rod rhodopsin-sensitive cGMP 3',5'-cyclic phosphodiesterase subunit delta: PDE6D (137429852).
- alpha-D-Ribose 1-phosphate <=> D-Ribose 5-phosphate (R01057, EC 5.4.2.2). Catalysed by phosphoglucomutase: PGM1 (137434980).

Name of this pathway: Purine metabolism - Myxine glutinosa (Atlantic hagfish)
KEGG pathway mglt00230
Class: Metabolism > Nucleotide metabolism
